Steroid biosynthesis - Chitinophaga caeni
KEGG pathway cbae00100
Organism: Chitinophaga caeni (Prokaryotes > Bacteria > Bacteroidota > Chitinophaga)
Derived from the reference map by orthology, which does not show that the pathway is active here.
Class: Metabolism > Lipid metabolism

## Reactions
  Delta7-Avenasterol => 5-Dehydroavenasterol. Delta7-Avenasterol + 2 Ferrocytochrome b5 + Oxygen + 2 H+ <=> 5-Dehydroavenasterol + 2 Ferricytochrome b5 + 2 H2O (R07486, EC 1.14.19.20). Catalysed by Delta7-sterol 5-desaturase: COR50_14320.
  Episterol => 5-Dehydroepisterol. Episterol + 2 Ferrocytochrome b5 + Oxygen + 2 H+ <=> 5-Dehydroepisterol + 2 Ferricytochrome b5 + 2 H2O (R07491, EC 1.14.19.20). Catalysed by Delta7-sterol 5-desaturase: COR50_14320.
  Lathosterol => 7-Dehydrocholesterol. Lathosterol + 2 Ferrocytochrome b5 + Oxygen + 2 H+ <=> 7-Dehydrocholesterol + 2 Ferricytochrome b5 + 2 H2O (R07215, EC 1.14.19.20). Catalysed by Delta7-sterol 5-desaturase: COR50_14320.
  Episterol => 5,7,24(28)-Ergostatrienol. Episterol + 2 Ferrocytochrome b5 + Oxygen + 2 H+ <=> 5,7,24(28)-Ergostatrienol + 2 Ferricytochrome b5 + 2 H2O (R07505). Catalysed by Delta7-sterol 5-desaturase: COR50_14320.
